Path2Models BMID000000141282: Biosynthesis of siderophore group nonribosomal peptides
Organism: Neosartorya fischeri (strain ATCC 1020 / DSM 3700 / FGSC A1164 / NRRL 181)
2 reactions and 1 gene.
The model assigns no subsystems; reactions are grouped by the KEGG pathway of their KEGG reaction, so a group may be only a fragment of its pathway. Arrows are two-way because the pipeline did not curate directions.

- pyruvate + salicylate <=> isochorismate(2-) in the intracellular. isochorismate pyruvate-lyase (salicylate-forming) (EC 4.2.99.21), encoded by NFIA_005290.
- chorismate(2-) <=> isochorismate(2-) in the intracellular. chorismate hydroxymutase (EC 5.4.4.2, 5.4.99.6), encoded by NFIA_005290.